Starch and sucrose metabolism - Volvox carteri f. nagariensis
KEGG pathway vcn00500
Organism: Volvox carteri f. nagariensis (Eukaryotes > Plants > Green algae > Chlorophyceae)
Projected from a reference pathway through KEGG orthologs, so not all of it need apply to this organism.
Class: Metabolism > Carbohydrate metabolism

[Glycogen biosynthesis, glucose-1P => glycogen/starch (module M00854, complete in this genome)]
Step 1: D-Glucose 1-phosphate => UDP-glucose. UTP + D-Glucose 1-phosphate <=> Diphosphate + UDP-glucose (R00289, EC 2.7.7.9). Catalysed by UTP--glucose-1-phosphate uridylyltransferase: VOLCADRAFT_105295.
Step 2: UDP-glucose => Amylose. UDP-glucose + Amylose <=> UDP + Amylose (R00292, EC 2.4.1.242). Catalysed by granule-bound starch synthase: VOLCADRAFT_72820.
Step 3: From the substrate of step 1: D-Glucose 1-phosphate => ADP-glucose. ATP + D-Glucose 1-phosphate <=> Diphosphate + ADP-glucose (R00948, EC 2.7.7.27). Catalysed by glucose-1-phosphate adenylyltransferase: VOLCADRAFT_30971, VOLCADRAFT_75183, VOLCADRAFT_76956, VOLCADRAFT_89889.
Step 4: ADP-glucose => Amylose. ADP-glucose + Amylose <=> ADP + Amylose (R02421, EC 2.4.1.21, 2.4.1.242). Catalysed by starch synthase: VOLCADRAFT_103172, VOLCADRAFT_106932, VOLCADRAFT_108446, VOLCADRAFT_58732, VOLCADRAFT_98674, VOLCADRAFT_99865; granule-bound starch synthase: VOLCADRAFT_72820.
Step 5: Amylose <=> Starch (R02110, EC 2.4.1.18). Catalysed by 1,4-alpha-glucan branching enzyme: glgb4 (VOLCADRAFT_62803), glgb6 (VOLCADRAFT_78904), glgb7 (VOLCADRAFT_83180).

[Glycogen degradation, glycogen => glucose-6P (module M00855, partly present)]
Step 1: Starch => D-Glucose 1-phosphate. Starch + Orthophosphate <=> Amylose + D-Glucose 1-phosphate (R02111, EC 2.4.1.1). Catalysed by glycogen phosphorylase: VOLCADRAFT_107688, VOLCADRAFT_89705; 4-alpha-glucanotransferase: dpe1 (VOLCADRAFT_107405), VOLCADRAFT_56349.
Step 2: D-Glucose 1-phosphate <=> D-Glucose 6-phosphate (R08639, EC 5.4.2.2). Catalysed by phosphoglucomutase: VOLCADRAFT_78928, VOLCADRAFT_92695.

[Further reactions]
  Starch => Maltodextrin. Starch + n H2O <=> (n+1) Maltodextrin (R11261, EC 3.2.1.68). Catalysed by isoamylase: VOLCADRAFT_117715, glgb5 (VOLCADRAFT_69514).
  D-Glucose => D-Glucose 6-phosphate. ATP + D-Glucose <=> ADP + D-Glucose 6-phosphate (R00299, EC 2.7.1.1, 2.7.1.2). Catalysed by hexokinase: hxk1 (VOLCADRAFT_67129); glucokinase: VOLCADRAFT_106775.
  alpha,alpha-Trehalose => D-Glucose. alpha,alpha-Trehalose + H2O <=> 2 D-Glucose (R00010, EC 3.2.1.28). Catalysed by alpha,alpha-trehalase: VOLCADRAFT_77459.
  D-Glucose 6-phosphate <=> D-Fructose 6-phosphate (R00771, EC 5.3.1.9). Catalysed by glucose-6-phosphate isomerase: VOLCADRAFT_103185.
  UDP-glucose + D-Glucose 6-phosphate => alpha,alpha'-Trehalose 6-phosphate. UDP-glucose + alpha-D-Glucose 6-phosphate <=> UDP + alpha,alpha'-Trehalose 6-phosphate (R02737, EC 2.4.1.15). Catalysed by trehalose 6-phosphate synthase/phosphatase: VOLCADRAFT_54993, VOLCADRAFT_63119.
  alpha,alpha'-Trehalose 6-phosphate => alpha,alpha-Trehalose. alpha,alpha'-Trehalose 6-phosphate + H2O <=> alpha,alpha-Trehalose + Orthophosphate (R02778, EC 3.1.3.12). Catalysed by trehalose 6-phosphate phosphatase: VOLCADRAFT_43532; trehalose 6-phosphate synthase/phosphatase: VOLCADRAFT_54993, VOLCADRAFT_63119.
  Cellulose => Cellodextrin. Cellulose + H2O <=> Cellulose + Cellodextrin (R11307, EC 3.2.1.4). Catalysed by endoglucanase: VOLCADRAFT_108226, VOLCADRAFT_92816, VOLCADRAFT_99925.
  Cellodextrin <=> Cellobiose (R11308, EC 3.2.1.4). Catalysed by endoglucanase: VOLCADRAFT_108226, VOLCADRAFT_92816, VOLCADRAFT_99925.
  Starch <=> Dextrin + Maltose (R02112, EC 3.2.1.1, 3.2.1.2). Catalysed by alpha-amylase: VOLCADRAFT_74960, VOLCADRAFT_82772; beta-amylase: VOLCADRAFT_103220, VOLCADRAFT_68093.
  Maltose => D-Glucose + Amylose. Amylose + n D-Glucose <=> n Maltose (R05196, EC 2.4.1.25). Catalysed by 4-alpha-glucanotransferase: dpe1, VOLCADRAFT_56349.
  Maltodextrin => Maltose. Maltodextrin + H2O <=> Maltose (R11262, EC 3.2.1.1, 3.2.1.2). Catalysed by alpha-amylase: VOLCADRAFT_74960, VOLCADRAFT_82772; beta-amylase: VOLCADRAFT_103220, VOLCADRAFT_68093.
  UDP-glucose => Sucrose 6'-phosphate. UDP-glucose + D-Fructose 6-phosphate <=> UDP + Sucrose 6'-phosphate (R00766, EC 2.4.1.14). Catalysed by sucrose-phosphate synthase: VOLCADRAFT_57787.
  Sucrose => D-Glucose + D-Fructose. Sucrose + H2O <=> D-Fructose + D-Glucose (R00801, EC 3.2.1.26). Catalysed by beta-fructofuranosidase: VOLCADRAFT_103826.
  D-Fructose => D-Fructose 6-phosphate. ATP + D-Fructose <=> ADP + D-Fructose 6-phosphate (R00760, EC 2.7.1.1). Catalysed by hexokinase: hxk1.
  Sucrose 6-phosphate => D-Fructose + D-Glucose 6-phosphate. Sucrose 6-phosphate + H2O <=> D-Fructose + D-Glucose 6-phosphate (R03921, EC 3.2.1.26). Catalysed by beta-fructofuranosidase: VOLCADRAFT_103826.
  UDP-glucose => 1,3-beta-D-Glucan. UDP-glucose + 1,3-beta-D-Glucan <=> UDP + 1,3-beta-D-Glucan (R03118, EC 2.4.1.34). Catalysed by 1,3-beta-glucan synthase: VOLCADRAFT_103157, VOLCADRAFT_89607, VOLCADRAFT_90838.

[Modules complete in this genome]
  Glycogen biosynthesis, glucose-1P => glycogen/starch (M00854)
